A KEGG organism pathway
Organism: Lutra lutra (Eurasian river otter) (Eukaryotes > Animals > Mammals > Carnivora)
The steps and any description are KEGG's general ones. This genome's genes are matched to them by orthology.

## Interactions and regulation (reference wiring, genes placed by orthology)
  SP1 binds ZBTB17.
  CEBPA induces expression of PER2.
  LYL1 binds TCF3.
  SPI1 induces expression of CD14, ITGAM and FCGR1A.
  RXRA/RXRB/RXRG binds PPARG.
  SIN3A binds NCOR1.
  NFKBIZ binds NFKB1/RELA.

## Genes
  RELA (125078405): transcription factor p65 isoform X1 [K04735]
  ATM (125078433): serine-protein kinase ATM isoform X1 [K04728; EC 2.7.11.1]
  MEN1 (125078650): menin isoform X1 [K14970]
  ZBTB16 (125078696): zinc finger and BTB domain-containing protein 16 [K10055]
  125078732: stromelysin-1 [K01394; EC 3.4.24.17]
  MMP10 (125078733): stromelysin-2-like [K01394; EC 3.4.24.17]
  DDB2 (125078755): DNA damage-binding protein 2 [K10140]
  SPI1 (125078757): transcription factor PU.1 isoform X1 [K09438]
  BIRC2 (125079331): baculoviral IAP repeat-containing protein 2/3 [K16060]
  BIRC3 (125079332): baculoviral IAP repeat-containing protein 2/3 [K16060]
  LMO2 (125079484): rhombotin-2 [K15612]
  WT1 (125079622): Wilms tumor protein [K09234]
  125080019: LOW QUALITY PROTEIN: histone deacetylase 1-like [K06067; EC 3.5.1.98]
  KMT2A (125080181): histone-lysine N-methyltransferase 2A isoform X1 [K09186; EC 2.1.1.354]
  WNT16 (125080356): protein Wnt-16 [K01558]
  CDK14 (125080593): cyclin-dependent kinase 14 isoform X1 [K08821; EC 2.7.11.22]
  HOXA10 (125080629): homeobox protein Hox-A10 [K17443]
  HOXA11 (125080631): homeobox protein Hox-A11 [K21951]
  HOXA9 (125080632): homeobox protein Hox-A9 [K21950]
  MET (125080939): hepatocyte growth factor receptor isoform X1 [K05099; EC 2.7.10.1]
  ETV1 (125081092): ETS translocation variant 1 isoform X1 [K09431]
  IL6 (125081177): interleukin 6 [K05405]
  IGFBP3 (125081186): insulin-like growth factor-binding protein 3 [K10138]
  125081303: RNA-binding protein EWS-like [K13209]
  SS18 (125082065): protein SSXT isoform X1 [K15623]
  125082256: LOW QUALITY PROTEIN: junction plakoglobin-like [K10056]
  RXRA (125083110): retinoic acid receptor RXR-alpha [K08524]
  CDK9 (125083358): cyclin-dependent kinase 9 [K02211; EC 2.7.11.22, 2.7.11.23]
  PBX3 (125083424): pre-B-cell leukemia transcription factor 3 isoform X1 [K15610]
  TRAF1 (125083470): TNF receptor-associated factor 1 [K03172]
  MLLT3 (125083667): protein AF-9 [K15187]
  NR4A3 (125083847): nuclear receptor subfamily 4 group A member 3 [K08559]
  PAX5 (125083929): paired box protein Pax-5 isoform X1 [K09383]
  LYL1 (125083935): protein lyl-1 [K15604]
  GADD45G (125084011): growth arrest and DNA damage-inducible protein GADD45 gamma [K04402]
  JMJD1C (125084348): probable JmjC domain-containing histone demethylation protein 2C isoform X1 [K11449; EC 1.14.11.-]
  PLAU (125084356): urokinase-type plasminogen activator-like [K01348; EC 3.4.21.73]
  125084483: LOW QUALITY PROTEIN: cyclin-A1-like [K06627]
  LDB1 (125084643): LIM domain-binding protein 1 [K15617]
  TLX1 (125084788): T-cell leukemia homeobox protein 1 isoform X1 [K09340]
  HHEX (125085009): hematopoietically-expressed homeobox protein HHEX [K08024]
  PBX1 (125085427): pre-B-cell leukemia transcription factor 1 isoform X1 [K09355]
  NTRK1 (125085737): high affinity nerve growth factor receptor [K03176; EC 2.7.10.1]
  PRCC (125085739): proline-rich protein PRCC [K13105]
  ELK4 (125085812): ETS domain-containing protein Elk-4-like [K04376]
  RXRG (125085901): retinoic acid receptor RXR-gamma isoform X1 [K08526]
  125085909: histone H3.3A [K11253]
  SLC45A3 (125085950): solute carrier family 45 member 3 [K15379]
  125086017: apoptosis regulator BAX-like [K02159]
  ASPSCR1 (125086619): tether containing UBX domain for GLUT4 [K15627]
  TP53 (125087037): cellular tumor antigen p53 isoform X1 [K04451]
  GADD45B (125087160): growth arrest and DNA damage-inducible protein GADD45 beta [K04402]
  125087183: histone H3.3A [K11253]
  TAF15 (125087193): TATA-binding protein-associated factor 2N isoform X1 [K14651]
  125087398: neutrophil elastase-like [K01327; EC 3.4.21.37]
  JUP (125087544): junction plakoglobin [K10056]
  RARA (125087842): retinoic acid receptor alpha isoform X1 [K08527]
  NGFR (125087886): tumor necrosis factor receptor superfamily member 16 [K02583]
  ETV4 (125087904): ETS translocation variant 4 isoform X1 [K15592]
  MPO (125088054): myeloperoxidase [K10789; EC 1.11.2.2]
  DDX5 (125088057): probable ATP-dependent RNA helicase DDX5 [K12823; EC 5.6.2.7]
  NCOR1 (125088135): nuclear receptor corepressor 1 isoform X1 [K04650]
  MLLT1 (125088189): protein ENL isoform X1 [K15187]
  DOT1L (125088548): histone-lysine N-methyltransferase, H3 lysine-79 specific-like isoform X1 [K11427; EC 2.1.1.360]
  TCF3 (125088838): transcription factor E2-alpha-like isoform X1 [K09063]
  MAF (125089114): transcription factor Maf isoform X1 [K09035]
  CEBPA (125089775): CCAAT/enhancer-binding protein alpha [K09055]
  BAX (125089829): apoptosis regulator BAX [K02159]
  BAIAP3 (125090212): BAI1-associated protein 3 [K15621]
  FUS (125090619): RNA-binding protein FUS [K13098]
  PDGFA (125090848): platelet-derived growth factor subunit A isoform X1 [K04359]
  ITGAM (125091026): integrin alpha-M-like isoform X1 [K06461]
  NUPR1 (125091064): nuclear protein 1-like [K15626]
  KDM6A (125091351): lysine-specific demethylase 6A isoform X1 [K11447; EC 1.14.11.68]
  125091611: RNA-binding protein EWS-like [K13209]
  TFE3 (125091975): transcription factor E3 [K09105]
  125092034: protein SSX [K15624]
  GRIA3 (125092047): glutamate receptor 3 [K05199]
  TSPAN7 (125092049): tetraspanin-7 [K06571]
  125092595: lysine-specific demethylase 6A-like isoform X1 [K11447; EC 1.14.11.68]
  PLAT (125092797): tissue-type plasminogen activator-like [K01343; EC 3.4.21.68]
  HPGD (125092919): 15-hydroxyprostaglandin dehydrogenase [NAD(+)] isoform X1 [K00069; EC 1.1.1.141]
  SMAD1 (125093004): mothers against decapentaplegic homolog 1 [K04676]
  AFF1 (125093144): AF4/FMR2 family member 1 [K15184]
  125093186: tetraspanin-7-like [K06571]
  NFKB1 (125093224): nuclear factor NF-kappa-B p105 subunit isoform X1 [K02580]
  CCNA2 (125093344): cyclin-A2 isoform X1 [K06627]
  NSD2 (125093459): histone-lysine N-methyltransferase NSD2 isoform X1 [K11424; EC 2.1.1.357]
  PROM1 (125093563): prominin-1-like [K06532]
  KLF3 (125093633): Krueppel-like factor 3 [K15605]
  BMP2K (125093897): BMP-2-inducible protein kinase-like isoform X1 [K08854; EC 2.7.11.1]
  TMPRSS2 (125094004): transmembrane protease serine 2-like [K09633; EC 3.4.21.122]
  ERG (125094243): transcriptional regulator ERG isoform X1 [K09435]
  CXCL8 (125094403): interleukin-8 [K10030]
  RUNX1 (125094779): runt-related transcription factor 1 isoform X1 [K08367]
  CCNA1 (125095240): cyclin-A1 [K06627]
  FEV (125095250): protein FEV [K09437]
  PER2 (125095411): period circadian protein 2 [K02633]
  CCNT2 (125095941): cyclin T [K15188]
  FLT3 (125096240): receptor-type tyrosine-protein kinase FLT3 isoform X1 [K05092; EC 2.7.10.1]
  FLT1 (125096245): vascular endothelial growth factor receptor 1 isoform X1 [K05096; EC 2.7.10.1]
  PAX3 (125096264): paired box protein Pax-3 isoform X1 [K09381]
  FOXO1 (125096352): forkhead box protein O1 isoform X1 [K07201]
  NFKBIZ (125096529): NF-kappa-B inhibitor zeta [K14242]
  ZBTB17 (125096718): zinc finger and BTB domain-containing protein 17 isoform X1 [K10500]
  125096919: LOW QUALITY PROTEIN: probable ATP-dependent RNA helicase DDX5 [K12823; EC 5.6.2.7]
  125097492: RNA-binding protein EWS-like [K13209]
  PTK2 (125097541): focal adhesion kinase 1 isoform X1 [K05725; EC 2.7.10.2]
  125097602: histone H3 [K11253]
  RUNX1T1 (125097712): CBFA2/RNUX1 translocation partner 1 [K10053]
  HDAC1 (125098208): histone deacetylase 1 [K06067; EC 3.5.1.98]
  MYC (125098611): myc proto-oncogene protein [K04377]
  EYA1 (125098630): eyes absent homolog 1 isoform X1 [K15616; EC 3.1.3.48]
  CDKN2C (125098666): cyclin-dependent kinase inhibitor 2C [K06622]
  GADD45A (125098822): growth arrest and DNA damage-inducible protein GADD45 alpha [K04402]
  PAX7 (125099135): paired box protein Pax-7 isoform X1 [K09381]
  FCGR1A (125099196): high affinity immunoglobulin gamma Fc receptor I-like isoform X1 [K06498]
  MLF1 (125099496): myeloid leukemia factor 1 [K15622]
  POLK (125099728): DNA polymerase kappa-like [K03511; EC 2.7.7.7]
  TLX3 (125100112): T-cell leukemia homeobox protein 3 [K15607]
  MEF2C (125100113): myocyte-specific enhancer factor 2C isoform X1 [K04454]
  CSF1R (125100440): macrophage colony-stimulating factor 1 receptor [K05090; EC 2.7.10.1]
  CSF2 (125100468): granulocyte-macrophage colony-stimulating factor-like isoform X1 [K05427]
  CD14 (125100878): monocyte differentiation antigen CD14-like [K04391]
  H3-4 (125100949): histone H3.1-like [K11253]
  ETV5 (125101811): ETS translocation variant 5 [K15593]
  BCL6 (125101963): B-cell lymphoma 6 protein [K15618]
  125102038: histone H3.1 [K11253]
  125102039: histone H3.1 [K11253]
  125102040: histone H3.1 [K11253]
  PTCRA (125102113): pre T-cell antigen receptor alpha [K06056]
  RXRB (125102136): retinoic acid receptor RXR-beta isoform X1 [K08525]
  RUNX2 (125102232): runt-related transcription factor 2 isoform X1 [K09278]
  SUPT3H (125102233): transcription initiation protein SPT3 homolog [K11313]
  HDAC2 (125102513): histone deacetylase 2 [K06067; EC 3.5.1.98]
  125102594: histone H3.3-like [K11253]
  BAK1 (125102734): bcl-2 homologous antagonist/killer [K14021]
  CDKN1A (125102743): cyclin-dependent kinase inhibitor 1A [K06625]
  ETV7 (125103037): transcription factor ETV7-like isoform X1 [K03211]
  125103085: RNA-binding protein EWS [K13209]
  CD86 (125103669): T-lymphocyte activation antigen CD86-like isoform X1 [K05413]
  PML (125103723): E3 SUMO-protein ligase PML [K10054; EC 2.3.2.-]
  ARNT2 (125104040): aryl hydrocarbon receptor nuclear translocator 2 isoform X1 [K15589]
  FUT8 (125104213): alpha-(1,6)-fucosyltransferase isoform X1 [K00717; EC 2.4.1.68]
  125104493: mast cell protease 1A-like [K01353; EC 3.4.21.79]
  SIN3A (125104617): paired amphipathic helix protein Sin3a [K11644]
  125104667: granzyme B-like [K01353; EC 3.4.21.79]
  MAX (125104744): protein max isoform X1 [K04453]
  CEBPE (125104874): CCAAT/enhancer-binding protein epsilon [K10051]
  SIX1 (125105119): homeobox protein SIX1 [K15614]
  BCL11B (125105249): B-cell lymphoma/leukemia 11B isoform X1 [K22046]
  SPINT1 (125105284): Kunitz-type protease inhibitor 1 [K15619]
  IGF1R (125105350): insulin-like growth factor 1 receptor isoform X1 [K05087; EC 2.7.10.1]
  125105418: homeobox protein SIX4 isoform X1 [K15615]
  TGFBR2 (125105441): TGF-beta receptor type-2 isoform X1 [K04388; EC 2.7.11.30]
  BCL2A1 (125105668): hematopoietic Bcl-2-related protein A1 [K02162]
  CCND2 (125105988): G1/S-specific cyclin-D2 [K10151]
  DDIT3 (125106097): DNA damage-inducible transcript 3 protein [K04452]
  SP1 (125106436): transcription factor Sp1 [K04684]
  CCNT1 (125106492): cyclin T [K15188]
  CDKN1B (125106593): cyclin-dependent kinase inhibitor 1B [K06624]
  ATF1 (125106664): cyclic AMP-dependent transcription factor ATF-1 isoform X1 [K09053]
  BMI1 (125106729): polycomb complex protein BMI-1 [K11459]
  IGF1 (125106739): insulin-like growth factor 1 [K05459]
  125106802: histone deacetylase 2-like [K06067; EC 3.5.1.98]
  DUSP6 (125107286): dual specificity protein phosphatase 6 [K21946; EC 3.1.3.16, 3.1.3.48]
  HMGA2 (125107486): high mobility group protein HMGI-C isoform X1 [K09283]
  MDM2 (125107551): E3 ubiquitin-protein ligase Mdm2 isoform X1 [K06643; EC 2.3.2.27]
  ITGB7 (125107565): integrin beta-7 isoform X1 [K06590]
  IL2RB (125107622): interleukin-2 receptor subunit beta-like isoform X1 [K05069]
  ETV6 (125107837): transcription factor ETV6 isoform X1 [K03211]
  ZEB1 (125108004): zinc finger E-box-binding homeobox 1 isoform X1 [K09299]
  BCL2L1 (125108270): bcl-2-like protein 1 [K04570]
  PPARG (125108518): peroxisome proliferator-activated receptor gamma isoform X1 [K08530]
  125108543: RNA-binding protein EWS-like [K13209]
  PAX8 (125108592): paired box protein Pax-8 isoform X1 [K09293]
  MEIS1 (125109262): homeobox protein Meis1 isoform X1 [K15613]
  ID2 (125109522): DNA-binding protein inhibitor ID-2 [K17693]
  CD40 (125109530): tumor necrosis factor receptor superfamily member 5-like isoform X1 [K03160]
  REL (125109573): proto-oncogene c-Rel-like isoform X1 [K09254]
  CEBPB (125109637): CCAAT/enhancer-binding protein beta [K10048]
  IL1R2 (125109725): interleukin-1 receptor type 2-like isoform X1 [K04387]
  MYCN (125109745): N-myc proto-oncogene protein [K09109]
  MITF (125109834): microphthalmia-associated transcription factor isoform X1 [K09455]
  MMP9 (125109962): matrix metalloproteinase-9 isoform X1 [K01403; EC 3.4.24.35]
  FLI1 (125110244): Friend leukemia integration 1 transcription factor [K09436]

The pathway described above: Transcriptional misregulation in cancer - Lutra lutra (Eurasian river otter)
KEGG pathway llv05202
Class: Human Diseases > Cancer: overview

In tumor cells, genes encoding transcription factors (TFs) are often amplified, deleted, rearranged via chromosomal translocation and inversion, or subjected to point mutations that result in a gain- or loss-of- function. In hematopoietic cancers and solid tumors, the translocations and inversions increase or deregulate transcription of the oncogene. Recurrent chromosome translocations generate novel fusion oncoproteins, which are common in myeloid cancers and soft-tissue sarcomas. The fusion proteins have aberrant transcriptional function compared to their wild-type counterparts. These fusion transcription factors alter expression of target genes, and thereby result in a variety of altered cellular properties that contribute to the tumourigenic process.

## Related pathways
  p53 signaling pathway; Renal cell carcinoma; Prostate cancer; Thyroid cancer; Acute myeloid leukemia
